One subsystem of ecMitoYeast_batch (mitoYeast-GEM), a genome-scale metabolic model of Saccharomyces cerevisiae S288C: 6 reactions and 5 genes.

1. glutamate dehydrogenase (NAD) (No1)
   H2O + L-glutamate + NAD + 1.1574e-05 holo_prot_P33327 -> 2-oxoglutarate + ammonium + H+ + NADH  (cytoplasm)
   Genes: GDH2

2. glutamate dehydrogenase (NADP) (arm)
   2-oxoglutarate + ammonium + H+ + NADPH -> pmet_r_0471  (cytoplasm)
   Genes: GDH3 or GDH1

3. glutamate dehydrogenase (NADP) (No1)
   5.2087e-06 holo_prot_P39708 + pmet_r_0471 -> H2O + L-glutamate + NADP(+)  (cytoplasm)
   Genes: GDH3

4. glutamine synthetase (No1)
   ammonium + ATP + L-glutamate + 5.2709e-06 holo_prot_P32288 -> ADP + H+ + L-glutamine + phosphate  (cytoplasm)
   Genes: GLN1

5. glutamate synthase (NADH2) (No1)
   2-oxoglutarate + H+ + L-glutamine + NADH + 3.9683e-06 holo_prot_Q12680 -> 2 L-glutamate + NAD  (cytoplasm)
   Genes: GLT1

6. glutamate dehydrogenase (NADP) (No2)
   5.2087e-06 holo_prot_P07262 + pmet_r_0471 -> H2O + L-glutamate + NADP(+)  (cytoplasm)
   Genes: GDH1

Subsystem: Nitrogen metabolism